Organism: Zoysia japonica ssp. nagirizaki
Source: MapMan bin assignment (PLAZA 5.0)

Genes assigned to this bin (2):
- Zjn_sc00050.1.g00540.1.am.mkhc
- Zjn_sc00122.1.g00250.1.sm.mkhc

MapMan bin: Lipid metabolism > lipid trafficking > endoplasmic reticulum-plasma membrane lipid transfer > endoplasmic reticulum-plasma membrane tethering protein (SYTa/b/c)
Identifier: 5.8.1.2
Parent bin: Lipid metabolism > lipid trafficking > endoplasmic reticulum-plasma membrane lipid transfer
